Pathway: Arginine biosynthesis - Riemerella anatipestifer ATCC 11845 = DSM 15868
KEGG pathway ran00220
Organism: Riemerella anatipestifer ATCC 11845 = DSM 15868 (Prokaryotes > Bacteria > Bacteroidota > Riemerella)
Projected from a reference pathway through KEGG orthologs, so not all of it need apply to this organism.
Class: Metabolism > Amino acid metabolism

Reactions
  N-Acetyl-L-glutamate 5-semialdehyde => N-Acetylornithine. N-Acetylornithine + 2-Oxoglutarate <=> N-Acetyl-L-glutamate 5-semialdehyde + L-Glutamate (R02283, EC 2.6.1.11). Catalysed by acetylornithine/N-succinyldiaminopimelate aminotransferase: Riean_1619.
  Ammonia => L-Glutamine. ATP + L-Glutamate + Ammonia <=> ADP + Orthophosphate + L-Glutamine (R00253, EC 6.3.1.2). Catalysed by glutamine synthetase: Riean_1275.
  L-Glutamine => Carbamoyl phosphate. 2 ATP + L-Glutamine + HCO3- + H2O <=> 2 ADP + Orthophosphate + L-Glutamate + Carbamoyl phosphate (R00575, EC 6.3.5.5). Catalysed by carbamoyl-phosphate synthase large subunit: Riean_0443; carbamoyl-phosphate synthase small subunit: Riean_0446.
  L-Glutamate <=> Ammonia. L-Glutamate + NADP+ + H2O <=> 2-Oxoglutarate + Ammonia + NADPH + H+ (R00248, EC 1.4.1.4). Catalysed by glutamate dehydrogenase (NADP+): Riean_0826.
  L-Glutamine => Ammonia. L-Glutamine + H2O <=> L-Glutamate + Ammonia (R00256, EC 6.3.5.5). Catalysed by carbamoyl-phosphate synthase large subunit: Riean_0443; carbamoyl-phosphate synthase small subunit: Riean_0446.
  Urea => Ammonia + HCO3-. Urea + 2 H2O <=> HCO3- + 2 Ammonia (R13420, EC 3.5.1.5). Catalysed by urease subunit alpha: Riean_0918; urease subunit beta: Riean_0919; urease subunit gamma: Riean_0920.
  2-Oxoglutarate => L-Glutamate. L-Aspartate + 2-Oxoglutarate <=> Oxaloacetate + L-Glutamate (R00355, EC 2.6.1.1). Catalysed by aspartate aminotransferase: Riean_0108, Riean_0681, Riean_1125.
